# Co-factor and vitamine metabolism > biotin > Diaminopelargonic acid aminotransferase  and dethiobiotin synthetase;secondary metabolism

Organism: Chlamydomonas reinhardtii
Source: MapMan bin assignment (MapMan 3, JGI v5.5)

Co-factor and vitamine metabolism > biotin > Diaminopelargonic acid aminotransferase  and dethiobiotin synthetase;secondary metabolism > unspecified (1):
CHLRE_06g277200v5

Parent bin: Co-factor and vitamine metabolism > biotin
Child terms with annotated genes: Co-factor and vitamine metabolism > biotin > Diaminopelargonic acid aminotransferase  and dethiobiotin synthetase;secondary metabolism > unspecified (1)
